Longevity regulating pathway - Panthera tigris altaica (Amur tiger)
KEGG pathway ptg04211
Organism: Panthera tigris altaica (Amur tiger) (Eukaryotes > Animals > Mammals > Carnivora)
Derived from the reference map by orthology, which does not show that the pathway is active here.
Class: Organismal Systems > Aging

Interactions and regulation (reference wiring, genes placed by orthology)
- KL inhibits INSR and IRS1/IRS4/102952104 [IRS3].
- INSR activates IRS1/IRS4/102952104 [IRS3].
- IRS1/IRS4/102952104 [IRS3] activates PIK3CD group (PIK3CD, PIK3CA, PIK3CB, PIK3R3, PIK3R1, PIK3R2).
- PIK3CD group activates Phosphatidylinositol-3,4,5-trisphosphate.
- Phosphatidylinositol-3,4,5-trisphosphate activates AKT3/AKT2.
- AKT3/AKT2 activates ADCY1 group (ADCY1, ADCY2, ADCY3, ADCY4, ADCY5, ADCY6, ADCY7, ADCY8, ADCY9).
- AKT3/AKT2 activates MTOR/RPTOR by phosphorylation.
- AKT3/AKT2 inhibits the complex of TSC2 + TSC1.
- AKT3/AKT2 inhibits FOXO1/FOXO3 by phosphorylation.
- ADCY1 group activates 3',5'-Cyclic AMP.
- 3',5'-Cyclic AMP activates PRKACA/PRKACB.
- PRKACA/PRKACB inhibits FOXO1/FOXO3 by phosphorylation.
- PRKACA/PRKACB induces expression of EHMT1/EHMT2.
- FOXO1/FOXO3 induces expression of SOD2, CAT and ATG5.
- The complex of TSC2 + TSC1 inhibits RHEB.
- RHEB activates MTOR/RPTOR.
- MTOR/RPTOR activates RPS6KB2/RPS6KB1 by phosphorylation.
- MTOR/RPTOR inhibits the complex of ULK1 + RB1CC1 + ATG13 + ATG101 and EIF4EBP1 by phosphorylation.
- EIF4EBP1 inhibits EIF4E1B/EIF4E2/EIF4E.
- IGF1 activates IGF1R.
- IGF1R activates HRAS/KRAS/NRAS.
- HRAS/KRAS/NRAS activates PIK3CD group.
- KL inhibits IGF1R.
- Sirolimus activates MTOR/RPTOR.
- ADIPOQ activates ADIPOR1/ADIPOR2.
- ADIPOR1/ADIPOR2 activates APPL1.
- APPL1 activates Calcium cation.
- Calcium cation activates CAMKK2.
- CAMKK2 activates PRKAA1 group (PRKAA1, PRKAA2, PRKAB1, PRKAB2, PRKAG1, PRKAG3, PRKAG2) and CAMK4 by phosphorylation.
- PRKAA1 group activates the complex of TSC2 + TSC1 by phosphorylation.
- PRKAA1 group activates NAD+.
- PRKAA1 group inhibits MTOR/RPTOR.
- PRKAA1 group activates FOXO1/FOXO3.
- NAD+ activates SIRT1.
- SIRT1 activates PPARGC1A and FOXO1/FOXO3.
- SIRT1 inhibits BAX, TP53, NFKB1/RELA and PPARG.
- CAMK4 indirectly induces expression of PPARGC1A.
- Metformin indirectly activates PRKAA1 group.
- Metformin indirectly inhibits MTOR/RPTOR.
- AMP indirectly activates STK11.
- STK11 activates PRKAA1 group by phosphorylation.
- TP53 induces expression of SESN1/SESN3/SESN2.
- SESN1/SESN3/SESN2 activates PRKAA1 group.
- Resveratrol indirectly activates SIRT1.

Genes
- PIK3CD (102953082): phosphatidylinositol-4,5-bisphosphate 3-kinase catalytic subunit delta [K00922; EC 2.7.1.153]
- PIK3CA (102965070): phosphatidylinositol-4,5-bisphosphate 3-kinase catalytic subunit alpha [K00922; EC 2.7.1.153]
- PIK3CB (102972487): phosphatidylinositol-4,5-bisphosphate 3-kinase catalytic subunit beta [K00922; EC 2.7.1.153]
- BAX (102949153): BCL2 associated X, apoptosis regulator [K02159]
- NFKB1 (102964232): nuclear factor kappa B subunit 1 [K02580]
- PIK3R3 (102949853): phosphoinositide-3-kinase regulatory subunit 3 [K02649]
- PIK3R1 (102952993): phosphoinositide-3-kinase regulatory subunit 1 [K02649]
- PIK3R2 (102967709): phosphoinositide-3-kinase regulatory subunit 2 [K02649]
- HRAS (102952119): HRas proto-oncogene, GTPase [K02833]
- EIF4E1B (102952167): eukaryotic translation initiation factor 4E family member 1B [K03259]
- EIF4E2 (102971119): eukaryotic translation initiation factor 4E family member 2 [K03259]
- EIF4E (102971781): eukaryotic translation initiation factor 4E [K03259]
- CAT (102956762): catalase [K03781; EC 1.11.1.6]
- PRKACA (102948983): protein kinase cAMP-activated catalytic subunit alpha [K04345; EC 2.7.11.11]
- PRKACB (102972158): protein kinase cAMP-activated catalytic subunit beta [K04345; EC 2.7.11.11]
- ATF4 (102950077): activating transcription factor 4 [K04374]
- ATF2 (102954603): activating transcription factor 2 [K04450]
- TP53 (102962571): tumor protein p53 [K04451]
- AKT3 (102952603): AKT serine/threonine kinase 3 [K04456; EC 2.7.11.1]
- AKT2 (102954757): AKT serine/threonine kinase 2 [K04456; EC 2.7.11.1]
- INSR (102967156): insulin receptor [K04527; EC 2.7.10.1]
- SOD2 (102950357): superoxide dismutase 2 [K04564; EC 1.15.1.1]
- RPS6KB2 (102950850): ribosomal protein S6 kinase B2 [K04688; EC 2.7.11.1]
- RPS6KB1 (102960736): ribosomal protein S6 kinase B1 [K04688; EC 2.7.11.1]
- RELA (102951132): RELA proto-oncogene, NF-kB subunit [K04735]
- IGF1R (102949680): insulin like growth factor 1 receptor [K05087; EC 2.7.10.1]
- IGF1 (102962543): insulin like growth factor 1 [K05459]
- CAMK4 (102954895): calcium/calmodulin dependent protein kinase IV [K05869; EC 2.7.11.17]
- CREB1 (102971333): cAMP responsive element binding protein 1 [K05870]
- PRKAA1 (102956343): protein kinase AMP-activated catalytic subunit alpha 1 [K07198; EC 2.7.11.31]
- PRKAA2 (102970831): protein kinase AMP-activated catalytic subunit alpha 2 [K07198; EC 2.7.11.31]
- PRKAB1 (102952112): protein kinase AMP-activated non-catalytic subunit beta 1 [K07199]
- PRKAB2 (102972403): protein kinase AMP-activated non-catalytic subunit beta 2 [K07199]
- PRKAG1 (102951896): protein kinase AMP-activated non-catalytic subunit gamma 1 [K07200]
- PRKAG3 (102959115): protein kinase AMP-activated non-catalytic subunit gamma 3 [K07200]
- PRKAG2 (102960269): protein kinase AMP-activated non-catalytic subunit gamma 2 [K07200]
- FOXO1 (102969147): forkhead box O1 [K07201]
- PPARGC1A (102972614): PPARG coactivator 1 alpha [K07202]
- MTOR (102967196): mechanistic target of rapamycin [K07203; EC 2.7.11.1]
- RPTOR (102958566): regulatory associated protein of MTOR complex 1 [K07204]
- EIF4EBP1 (102961839): eukaryotic translation initiation factor 4E binding protein 1 [K07205]
- TSC1 (102953770): tuberous sclerosis 1 [K07206]
- TSC2 (102956176): tuberous sclerosis 2 [K07207]
- RHEB (102970146): Ras homolog enriched in brain [K07208]
- ADIPOQ (102960062): adiponectin, C1Q and collagen domain containing [K07296]
- ADIPOR1 (102951965): adiponectin receptor 1 [K07297]
- ADIPOR2 (102957726): adiponectin receptor 2 [K07297]
- STK11 (102949361): serine/threonine kinase 11 [K07298; EC 2.7.11.1]
- CAMKK2 (102971870): calcium/calmodulin dependent protein kinase kinase 2 [K07359; EC 2.7.11.17]
- KRAS (102957350): KRAS proto-oncogene, GTPase [K07827]
- NRAS (102952980): neuroblastoma RAS viral oncogene homolog [K07828]
- ADCY1 (102961712): adenylate cyclase 1 [K08041; EC 4.6.1.1]
- ADCY2 (102949732): adenylate cyclase 2 [K08042; EC 4.6.1.1]
- ADCY3 (102952000): adenylate cyclase 3 [K08043; EC 4.6.1.1]
- ADCY4 (102965866): adenylate cyclase 4 [K08044; EC 4.6.1.1]
- ADCY5 (102969833): adenylate cyclase 5 [K08045; EC 4.6.1.1]
- ADCY6 (102949044): adenylate cyclase 6 [K08046; EC 4.6.1.1]
- ADCY7 (102972917): adenylate cyclase 7 [K08047; EC 4.6.1.1]
- ADCY8 (102948581): adenylate cyclase 8 [K08048; EC 4.6.1.1]
- ADCY9 (102969003): adenylate cyclase 9 [K08049; EC 4.6.1.1]
- ATG13 (102956276): autophagy related 13 [K08331]
- ATG5 (102954181): autophagy related 5 [K08339]
- PPARG (102957164): peroxisome proliferator activated receptor gamma [K08530]
- APPL1 (102956094): adaptor protein, phosphotyrosine interacting with PH domain and leucine zipper 1 [K08733]
- CREB5 (102972337): cAMP responsive element binding protein 5 [K09047]
- CREB3L2 (102949496): cAMP responsive element binding protein 3 like 2 [K09048]
- CREB3L1 (102949885): cAMP responsive element binding protein 3 like 1 [K09048]
- CREB3 (102950730): cAMP responsive element binding protein 3 [K09048]
- CREB3L4 (102954009): cAMP responsive element binding protein 3 like 4 [K09048]
- CREB3L3 (102956516): cAMP responsive element binding protein 3 like 3 [K09048]
- ATF6B (102965640): activating transcription factor 6 beta [K09049]
- FOXO3 (102961930): forkhead box O3 [K09408]
- SESN1 (102963629): sestrin 1/3 [K10141]
- SESN3 (102967872): sestrin 1/3 [K10141]
- SIRT1 (102963908): sirtuin 1 [K11411; EC 2.3.1.286]
- EHMT1 (102954489): euchromatic histone lysine methyltransferase 1 [K11420; EC 2.1.1.355]
- EHMT2 (102968259): euchromatic histone lysine methyltransferase 2 [K11420; EC 2.1.1.355]
- KL (102965953): klotho [K14756; EC 3.2.1.31]
- IRS1 (102965599): insulin receptor substrate 1 [K16172]
- 102952104: uncharacterized LOC102952104 [K17445]
- IRS4 (102952189): insulin receptor substrate 4 [K17446]
- RB1CC1 (102951720): RB1 inducible coiled-coil 1 [K17589]
- ATG101 (102948940): autophagy related 101 [K19730]
- SESN2 (102953285): sestrin 2 [K20394]
- ULK1 (102952269): unc-51 like autophagy activating kinase 1 [K21357; EC 2.7.11.1]
